NIBAN1: predicted functional interactions
Reactome functional interaction network. Organism: Homo sapiens.

NIBAN1 has a predicted functional interaction (classifier score) with AKT1 (0.91).